DUMP biosynthesis in Kluyvera genomosp. 3

Class: Pyrimidine metabolism. Proteins placed by automatic annotation (unreviewed entries).

Sub-pathway: dUMP from dCTP (dUTP route)
Step 1 of 2: dCTP deaminase (EC 3.5.4.13). Genes: dcd (GY169_08325, A0A248KH12)
  dCTP + H2O + H(+) = dUTP + NH4(+) [RHEA:22680]
Step 2 of 2: dUTP diphosphatase (EC 3.6.1.23). Genes: dut (GY169_01100, A0A6G9RGP1)
  dUTP + H2O = dUMP + diphosphate + H(+) [RHEA:10248]
